Organism: Monosporascus ibericus. Proteins placed by automatic annotation (unreviewed entries).

Other members. Genes: DL764_010412 (A0A4Q4SUY8)

Pathway: glycerol degradation via glycerol kinase pathway (polyol metabolism) in Monosporascus ibericus.
